Alanine and Aspartate Metabolism in Tropicimonas isoalkanivorans DSM 19548
Subsystem of EMBL GEMs Tropicimonas isoalkanivorans DSM 19548, a genome-scale metabolic model of Tropicimonas isoalkanivorans DSM 19548. It holds 4 reactions and 8 genes.
The model file names no subsystems; reactions are grouped by the subsystem or pathway that their identifiers have in BiGG, VMH, KEGG or MetaCyc, so a group may be only a fragment of its pathway.

reaction | equation | compartment | EC | gene rule | PMID
ALAR: Alanine racemase | L-Alanine <=> D-Alanine | cytosol | 5.1.1.1 | WP_093359723.1 | -
ALATA_L: L-alanine transaminase | 2-Oxoglutarate + L-Alanine <=> L-Glutamate + Pyruvate | cytosol | 2.6.1.2 | WP_093358256.1 | -
ASPTA: Aspartate transaminase | 2-Oxoglutarate + L-Aspartate <=> L-Glutamate + Oxaloacetate | cytosol | 2.6.1.1 | WP_093358256.1 or WP_093359172.1 or WP_093359850.1 or WP_093359945.1 or WP_093362157.1 | -
ASNS1: Asparagine synthase (glutamine-hydrolysing) | L-Aspartate + ATP + L-Glutamine + H2O => AMP + L-Asparagine + L-Glutamate + H+ + Diphosphate | cytosol | 6.3.5.4 | WP_093361166.1 or WP_093361846.1 | -

Genes: WP_093359723.1, WP_093358256.1, WP_093361166.1, WP_093361846.1, WP_093359172.1, WP_093359850.1, WP_093359945.1, WP_093362157.1